Thiamine diphosphate biosynthesis in Gracilibacillus dipsosauri

Class: Cofactor biosynthesis. Proteins placed by automatic annotation (unreviewed entries).

Sub-pathway: 4-methyl-5-(2-phosphoethyl)-thiazole from 5-(2-hydroxyethyl)-4-methylthiazole
Step 1 of 1: hydroxyethylthiazole kinase (EC 2.7.1.50). Genes: thiM (DLJ74_13030, A0A317KZN0)
  5-(2-hydroxyethyl)-4-methylthiazole + ATP = 4-methyl-5-(2-phosphooxyethyl)-thiazole + ADP + H(+) [RHEA:24212]

Sub-pathway: thiamine phosphate from 4-amino-2-methyl-5-diphosphomethylpyrimidine and 4-methyl-5-(2-phosphoethyl)-thiazole
Step 1 of 1: thiamine phosphate synthase (EC 2.5.1.3). Genes: thiE (DLJ74_13035, A0A317KX43)
  2-[(2R,5Z)-2-carboxy-4-methylthiazol-5(2H)-ylidene]ethyl phosphate + 4-amino-2-methyl-5-(diphosphooxymethyl)pyrimidine + 2 H(+) = thiamine phosphate + CO2 + diphosphate [RHEA:47844]
  4-methyl-5-(2-phosphooxyethyl)-thiazole + 4-amino-2-methyl-5-(diphosphooxymethyl)pyrimidine + H(+) = thiamine phosphate + diphosphate [RHEA:22328]
  2-(2-carboxy-4-methylthiazol-5-yl)ethyl phosphate + 4-amino-2-methyl-5-(diphosphooxymethyl)pyrimidine + 2 H(+) = thiamine phosphate + CO2 + diphosphate [RHEA:47848]

Sub-pathway: thiamine diphosphate from thiamine phosphate
Step 1 of 1: thiamine-phosphate kinase (EC 2.7.4.16). Genes: thiL (DLJ74_19055, A0A317KVR6)
  thiamine phosphate + ATP = thiamine diphosphate + ADP [RHEA:15913]

Not placed at a step:
Member: glycine oxidase (EC 1.4.3.19). Genes: thiO (DLJ74_15125, A0A317KWV6)
  glycine + O2 + H2O = glyoxylate + H2O2 + NH4(+) [RHEA:11532]
Member: tRNA uracil 4-sulfurtransferase (EC 2.8.1.4). Genes: thiI (DLJ74_01110, A0A317L2X2)
  [ThiI sulfur-carrier protein]-S-sulfanyl-L-cysteine + a uridine in tRNA + 2 reduced [2Fe-2S]-[ferredoxin] + ATP + H(+) = [ThiI sulfur-carrier protein]-L-cysteine + a 4-thiouridine in tRNA + 2 oxidized [2Fe-2S]-[ferredoxin] + AMP + diphosphate [RHEA:24176]
  [ThiS sulfur-carrier protein]-C-terminal Gly-Gly-AMP + S-sulfanyl-L-cysteinyl-[cysteine desulfurase] + AH2 = [ThiS sulfur-carrier protein]-C-terminal-Gly-aminoethanethioate + L-cysteinyl-[cysteine desulfurase] + A + AMP + 2 H(+) [RHEA:43340]
Member: thiazole synthase (EC 2.8.1.10). Genes: thiG (DLJ74_15115, A0A317KWC4)
  [ThiS sulfur-carrier protein]-C-terminal-Gly-aminoethanethioate + 2-iminoacetate + 1-deoxy-D-xylulose 5-phosphate = [ThiS sulfur-carrier protein]-C-terminal Gly-Gly + 2-[(2R,5Z)-2-carboxy-4-methylthiazol-5(2H)-ylidene]ethyl phosphate + 2 H2O + H(+) [RHEA:26297]
Member: aminopyrimidine aminohydrolase (EC 3.5.99.2). Genes: tenA (DLJ74_19550, A0A317KTH2), tenA (DLJ74_09835, A0A317KYW7)
  4-amino-5-aminomethyl-2-methylpyrimidine + H2O = 4-amino-5-hydroxymethyl-2-methylpyrimidine + NH4(+) [RHEA:31799]
  thiamine + H2O = 5-(2-hydroxyethyl)-4-methylthiazole + 4-amino-5-hydroxymethyl-2-methylpyrimidine + H(+) [RHEA:17509]
